IMP biosynthesis via de novo pathway in Pseudomonas deceptionensis

Class: Purine metabolism. Proteins placed by automatic annotation (unreviewed entries).

Sub-pathway: IMP from 5-formamido-1-(5-phospho-D-ribosyl)imidazole-4-carboxamide
Step 1 of 1: IMP cyclohydrolase (EC 3.5.4.10); phosphoribosylaminoimidazolecarboxamide formyltransferase (EC 2.1.2.3). Genes: purH (SAMN04489800_0300, A0A0J6GCR1)
  IMP + H2O = 5-formamido-1-(5-phospho-D-ribosyl)imidazole-4-carboxamide [RHEA:18445]
  (6R)-10-formyltetrahydrofolate + 5-amino-1-(5-phospho-beta-D-ribosyl)imidazole-4-carboxamide = 5-formamido-1-(5-phospho-D-ribosyl)imidazole-4-carboxamide + (6S)-5,6,7,8-tetrahydrofolate [RHEA:22192]

Sub-pathway: N(1)-(5-phospho-D-ribosyl)glycinamide from 5-phospho-alpha-D-ribose 1-diphosphate
Step 1 of 2: amidophosphoribosyltransferase (EC 2.4.2.14). Genes: purF (SAMN04489800_2718, A0A0J6GEU2)
  5-phospho-beta-D-ribosylamine + L-glutamate + diphosphate = 5-phospho-alpha-D-ribose 1-diphosphate + L-glutamine + H2O [RHEA:14905]
Step 2 of 2: phosphoribosylamine--glycine ligase (EC 6.3.4.13). Genes: purD (SAMN04489800_0301, A0A0J6G353)
  5-phospho-beta-D-ribosylamine + glycine + ATP = N(1)-(5-phospho-beta-D-ribosyl)glycinamide + ADP + phosphate + H(+) [RHEA:17453]

Sub-pathway: N(2)-formyl-N(1)-(5-phospho-D-ribosyl)glycinamide from N(1)-(5-phospho-D-ribosyl)glycinamide (10-formyl THF route)
Step 1 of 1: phosphoribosylglycinamide formyltransferase 1 (EC 2.1.2.2). Genes: purN (SAMN04489800_2012, A0A0J6G9G7)
  N(1)-(5-phospho-beta-D-ribosyl)glycinamide + (6R)-10-formyltetrahydrofolate = N(2)-formyl-N(1)-(5-phospho-beta-D-ribosyl)glycinamide + (6S)-5,6,7,8-tetrahydrofolate + H(+) [RHEA:15053]

Sub-pathway: N(2)-formyl-N(1)-(5-phospho-D-ribosyl)glycinamide from N(1)-(5-phospho-D-ribosyl)glycinamide (formate route)
Step 1 of 1: phosphoribosylglycinamide formyltransferase 2 (EC 6.3.1.21). Genes: purT (SAMN04489800_4609, A0A0J6J8R5)
  N(1)-(5-phospho-beta-D-ribosyl)glycinamide + formate + ATP = N(2)-formyl-N(1)-(5-phospho-beta-D-ribosyl)glycinamide + ADP + phosphate + H(+) [RHEA:24829]

Sub-pathway: 5-amino-1-(5-phospho-D-ribosyl)imidazole from N(2)-formyl-N(1)-(5-phospho-D-ribosyl)glycinamide
Step 1 of 2: phosphoribosylformylglycinamidine synthase (EC 6.3.5.3). Genes: purL (SAMN04489800_4622, A0A0J6GEE7)
  N(2)-formyl-N(1)-(5-phospho-beta-D-ribosyl)glycinamide + L-glutamine + ATP + H2O = 2-formamido-N(1)-(5-O-phospho-beta-D-ribosyl)acetamidine + L-glutamate + ADP + phosphate + H(+) [RHEA:17129]
Step 2 of 2: phosphoribosylformylglycinamidine cyclo-ligase (EC 6.3.3.1). Genes: purM (SAMN04489800_2013, A0A1H5LCF6)
  2-formamido-N(1)-(5-O-phospho-beta-D-ribosyl)acetamidine + ATP = 5-amino-1-(5-phospho-beta-D-ribosyl)imidazole + ADP + phosphate + H(+) [RHEA:23032]

Sub-pathway: 5-amino-1-(5-phospho-D-ribosyl)imidazole-4-carboxylate from 5-amino-1-(5-phospho-D-ribosyl)imidazole (N5-CAIR route)
Step 1 of 2: 5-(carboxyamino)imidazole ribonucleotide synthase (EC 6.3.4.18). Genes: purK (SAMN04489800_0757, A0A0J6FXZ7)
  5-amino-1-(5-phospho-beta-D-ribosyl)imidazole + hydrogencarbonate + ATP = 5-carboxyamino-1-(5-phospho-D-ribosyl)imidazole + ADP + phosphate + 2 H(+) [RHEA:19317]
Step 2 of 2: 5-(carboxyamino)imidazole ribonucleotide mutase (EC 5.4.99.18). Genes: purE (SAMN04489800_0758, A0A0J6G814)
  5-carboxyamino-1-(5-phospho-D-ribosyl)imidazole + H(+) = 5-amino-1-(5-phospho-D-ribosyl)imidazole-4-carboxylate [RHEA:13193]

Sub-pathway: 5-amino-1-(5-phospho-D-ribosyl)imidazole-4-carboxamide from 5-amino-1-(5-phospho-D-ribosyl)imidazole-4-carboxylate
Step 1 of 2: phosphoribosylaminoimidazolesuccinocarboxamide synthase (EC 6.3.2.6). Genes: purC (SAMN04489800_2246, A0A0J6JBK5)
  5-amino-1-(5-phospho-D-ribosyl)imidazole-4-carboxylate + L-aspartate + ATP = (2S)-2-[5-amino-1-(5-phospho-beta-D-ribosyl)imidazole-4-carboxamido]succinate + ADP + phosphate + 2 H(+) [RHEA:22628]
Step 2 of 2: adenylosuccinate lyase (EC 4.3.2.2). Genes: SAMN04489800_2385 (A0A0J6GFR5)
  N(6)-(1,2-dicarboxyethyl)-AMP = fumarate + AMP [RHEA:16853]
  (2S)-2-[5-amino-1-(5-phospho-beta-D-ribosyl)imidazole-4-carboxamido]succinate = 5-amino-1-(5-phospho-beta-D-ribosyl)imidazole-4-carboxamide + fumarate [RHEA:23920]

Sub-pathway: formate from 10-formyl-5,6,7,8-tetrahydrofolate
Step 1 of 1: formyltetrahydrofolate deformylase (EC 3.5.1.10). Genes: purU (SAMN04489800_1203, A0A0J6GAJ3), purU (SAMN04489800_4313, A0A0J6J801)
  (6R)-10-formyltetrahydrofolate + H2O = (6S)-5,6,7,8-tetrahydrofolate + formate + H(+) [RHEA:19833]
